Amino acid metabolism > pyruvate group amino acid biosynthesis > pyruvate-derived amino acids > dihydroxy-acid dehydratase
Arabidopsis thaliana, MapMan bin assignment (MapMan store resource 532)

Identifier: 4.3.2.3
Parent bin: Amino acid metabolism > pyruvate group amino acid biosynthesis > pyruvate-derived amino acids

Genes assigned to this bin (1):
- AT3G23940 (dehydratase family)
